A KEGG organism pathway
Organism: Methylovirgula ligni (Prokaryotes > Bacteria > Alphaproteobacteria > Methylovirgula)
Genes are placed on KEGG's reference pathway by orthology. The organism may not use every step.

Reaction sequence 1 (genes listed for only part of it):
(1) Sulfur-carrier protein => Adenylyl-[sulfur-carrier protein]. Reaction R07459. No gene is listed for this step.
(2) Adenylyl-[sulfur-carrier protein] => Thiocarboxy-[sulfur-carrier protein]. Reaction R07461. No gene is listed for this step.
(3) New starting compound: Glycine => Iminoglycine. Glycine + Oxygen <=> Iminoglycine + Hydrogen peroxide (R07463, EC 1.4.3.19). Catalysed by glycine oxidase: CWB41_09120.
(4) 1-Deoxy-D-xylulose 5-phosphate + Iminoglycine + Thiocarboxy-[sulfur-carrier protein] => 2-[(2R,5Z)-2-Carboxy-4-methylthiazol-5(2H)-ylidene]ethyl phosphate. 1-Deoxy-D-xylulose 5-phosphate + Iminoglycine + Thiocarboxy-[sulfur-carrier protein] <=> 2-[(2R,5Z)-2-Carboxy-4-methylthiazol-5(2H)-ylidene]ethyl phosphate + Sulfur-carrier protein + 2 H2O (R10247, EC 2.8.1.10). Catalysed by thiazole synthase: CWB41_09130.
(5) 2-[(2R,5Z)-2-Carboxy-4-methylthiazol-5(2H)-ylidene]ethyl phosphate => 2-(2-Carboxy-4-methylthiazol-5-yl)ethyl phosphate. Reaction R09977. No gene is listed for this step.
(6) New starting compound: Aminoimidazole ribotide => 4-Amino-2-methyl-5-(phosphooxymethyl)pyrimidine. Aminoimidazole ribotide + S-Adenosyl-L-methionine <=> 4-Amino-2-methyl-5-(phosphooxymethyl)pyrimidine + 5'-Deoxyadenosine + L-Methionine + Formate + CO (R03472, EC 4.1.99.17). Catalysed by phosphomethylpyrimidine synthase: CWB41_05230.
(7) 4-Amino-2-methyl-5-(phosphooxymethyl)pyrimidine => 4-Amino-5-hydroxymethyl-2-methylpyrimidine diphosphate. ATP + 4-Amino-2-methyl-5-(phosphooxymethyl)pyrimidine <=> ADP + 4-Amino-5-hydroxymethyl-2-methylpyrimidine diphosphate (R04509, EC 2.7.4.7). Catalysed by hydroxymethylpyrimidine/phosphomethylpyrimidine kinase: thiD (CWB41_05915).
(8) 4-Amino-5-hydroxymethyl-2-methylpyrimidine diphosphate + 2-(2-Carboxy-4-methylthiazol-5-yl)ethyl phosphate => Thiamin monophosphate. 4-Amino-5-hydroxymethyl-2-methylpyrimidine diphosphate + 2-(2-Carboxy-4-methylthiazol-5-yl)ethyl phosphate <=> Thiamin monophosphate + Diphosphate + CO2 (R10712, EC 2.5.1.3). Catalysed by thiamine-phosphate pyrophosphorylase: CWB41_09075, CWB41_09135.
(9) Thiamin monophosphate => Thiamin diphosphate. ATP + Thiamin monophosphate <=> ADP + Thiamin diphosphate (R00617, EC 2.7.4.16). Catalysed by thiamine-monophosphate kinase: thiL (CWB41_10350).

Reaction sequence 2 (genes listed for only part of it):
(1) 5-(2-Hydroxyethyl)-4-methylthiazole => 4-Methyl-5-(2-phosphooxyethyl)thiazole. Reaction R04448. No gene is listed for this step.
(2) New starting compound: 4-Amino-5-hydroxymethyl-2-methylpyrimidine => 4-Amino-2-methyl-5-(phosphooxymethyl)pyrimidine. ATP + 4-Amino-5-hydroxymethyl-2-methylpyrimidine <=> ADP + 4-Amino-2-methyl-5-(phosphooxymethyl)pyrimidine (R03471, EC 2.7.1.49). Catalysed by hydroxymethylpyrimidine/phosphomethylpyrimidine kinase: thiD.
(3) 4-Amino-2-methyl-5-(phosphooxymethyl)pyrimidine => 4-Amino-5-hydroxymethyl-2-methylpyrimidine diphosphate. Reaction R04509 (thiD), as in step 7 of reaction sequence 1.
(4) 4-Amino-5-hydroxymethyl-2-methylpyrimidine diphosphate + 4-Methyl-5-(2-phosphooxyethyl)thiazole => Thiamin monophosphate. 4-Amino-5-hydroxymethyl-2-methylpyrimidine diphosphate + 4-Methyl-5-(2-phosphooxyethyl)thiazole <=> Diphosphate + Thiamin monophosphate (R03223, EC 2.5.1.3). Catalysed by thiamine-phosphate pyrophosphorylase: CWB41_09075, CWB41_09135.

Further reactions:
- Thiamin diphosphate => Thiamin triphosphate. Thiamin diphosphate + ADP <=> Thiamin triphosphate + AMP (R11319, EC 2.7.4.3). Catalysed by adenylate kinase: CWB41_15630.
- D-Glyceraldehyde 3-phosphate + Pyruvate => 1-Deoxy-D-xylulose 5-phosphate. Pyruvate + D-Glyceraldehyde 3-phosphate <=> 1-Deoxy-D-xylulose 5-phosphate + CO2 (R05636, EC 2.2.1.7). Catalysed by 1-deoxy-D-xylulose-5-phosphate synthase: CWB41_11585.
- [Enzyme]-cysteine + L-Cysteine => [Enzyme]-S-sulfanylcysteine. [Enzyme]-cysteine + L-Cysteine <=> [Enzyme]-S-sulfanylcysteine + L-Alanine (R07460, EC 2.8.1.7). Catalysed by cysteine desulfurase: nifS (CWB41_08165), CWB41_13010.

This pathway is Thiamine metabolism - Methylovirgula ligni.
KEGG pathway mlg00730
Class: Metabolism > Metabolism of cofactors and vitamins
